Ribosome 50S subunit in Haloprofundus halobius SEDH52

Genome GCF_020097835.1 (Euryarchaeota); 18 of 33 orthologous groups present.

- RplA, Ribosomal protein L1 (COG0081): LAQ74_RS03860 (WP_058582926.1, 213 aa)
- RplB, Ribosomal protein L2 (COG0090): LAQ74_RS01725 (WP_224334234.1, 241 aa)
- RplC, Ribosomal protein L3 (COG0087): LAQ74_RS01710 (WP_224334224.1, 338 aa)
- RplD, Ribosomal protein L4 (COG0088): LAQ74_RS01715 (WP_224334227.1, 247 aa)
- RplE, Ribosomal protein L5 (COG0094): LAQ74_RS01775 (WP_224334258.1, 171 aa)
- RplF, Ribosomal protein L6P/L9E (COG0097): LAQ74_RS01790 (WP_224334269.1, 178 aa)
- RplJ, Ribosomal protein L10 (COG0244): LAQ74_RS03865 (WP_224335258.1, 346 aa)
- RplK, Ribosomal protein L11 (COG0080): LAQ74_RS03850 (WP_224335254.1, 164 aa)
- RplM, Ribosomal protein L13 (COG0102): LAQ74_RS03745 (WP_224335221.1, 145 aa)
- RplN, Ribosomal protein L14 (COG0093): LAQ74_RS01760 (WP_058582403.1, 132 aa)
- RplO, Ribosomal protein L15 (COG0200): LAQ74_RS01820 (WP_224334278.1, 167 aa)
- RplP, Ribosomal protein L16/L10AE (COG0197): LAQ74_RS12290 (WP_224332827.1, 176 aa)
- RplR, Ribosomal protein L18 (COG0256): LAQ74_RS01805 (WP_224334274.1, 184 aa)
- RplV, Ribosomal protein L22 (COG0091): LAQ74_RS01735 (WP_224334240.1, 155 aa)
- RplW, Ribosomal protein L23 (COG0089): LAQ74_RS01720 (WP_224334230.1, 84 aa)
- RplX, Ribosomal protein L24 (COG0198): LAQ74_RS01765 (WP_224334254.1, 117 aa)
- RpmC, Ribosomal protein L29 (COG0255): LAQ74_RS01745 (WP_224268247.1, 68 aa)
- RpmD, Ribosomal protein L30/L7E (COG1841): LAQ74_RS01815 (WP_224334276.1, 154 aa)
Not found in this genome: RplI (COG0359), RplL (COG0222), RplQ (COG0203), RplS (COG0335), RplT (COG0292), RplU (COG0261), RplY (COG1825), RpmA (COG0211), RpmB (COG0227), RpmE (COG0254), RpmF (COG0333), RpmG (COG0267), RpmH (COG0230), RpmI (COG0291), RpmJ (COG0257)
